A KEGG organism pathway
Organism: Halorarum salinum (Prokaryotes > Archaea > Methanobacteriota > Halorarum)
Genes are placed on KEGG's reference pathway by orthology. The organism may not use every step.
Only part of this genome's gene assignments is listed here.

[Reactions]
  3-Hydroxyanthranilate => Cinnavalininate. 2 3-Hydroxyanthranilate + 4 Oxygen <=> Cinnavalininate + 2 Superoxide + 2 Hydrogen peroxide + 2 H+ (R02670, EC 1.11.1.21). Catalysed by catalase-peroxidase: katG (HUG12_11845).
  Indole-3-acetaldehyde => Indole-3-acetate. Indole-3-acetaldehyde + NAD+ + H2O <=> Indole-3-acetate + NADH + H+ (R02678, EC 1.2.1.3). Catalysed by aldehyde dehydrogenase (NAD+): HUG12_00550, HUG12_08075, HUG12_18215, HUG12_20435.
  3-Indoleacetonitrile => (Indol-3-yl)acetamide. (Indol-3-yl)acetamide <=> 3-Indoleacetonitrile + H2O (R04020, EC 4.2.1.84). Catalysed by nitrile hydratase subunit alpha: nthA (HUG12_07660); nitrile hydratase subunit beta: nthB (HUG12_07665).
  2-Oxoadipate => Glutaryl-CoA. 2-Oxoadipate + CoA + NAD+ <=> Glutaryl-CoA + CO2 + NADH + H+ (R01933, EC 1.2.1.-). Catalysed by dihydrolipoyl dehydrogenase: lpdA (HUG12_03415).
  Glutaryl-CoA => Crotonoyl-CoA. Glutaryl-CoA + Electron-transferring flavoprotein <=> Crotonoyl-CoA + Reduced electron-transferring flavoprotein + CO2 (R02488, EC 1.3.8.6). Catalysed by glutaryl-CoA dehydrogenase: HUG12_02260.
  Acetoacetyl-CoA => Acetyl-CoA. 2 Acetyl-CoA <=> CoA + Acetoacetyl-CoA (R00238, EC 2.3.1.9). Catalysed by acetyl-CoA C-acetyltransferase: HUG12_13440, HUG12_17630, HUG12_19855, HUG12_20205.
  5-Hydroxyindoleacetaldehyde => 5-Hydroxyindoleacetate. 5-Hydroxyindoleacetaldehyde + NAD+ + H2O <=> 5-Hydroxyindoleacetate + H+ + NADH (R04903, EC 1.2.1.3). Catalysed by aldehyde dehydrogenase (NAD+): HUG12_00550, HUG12_08075, HUG12_18215, HUG12_20435.

Name of this pathway: Tryptophan metabolism - Halorarum salinum
KEGG pathway halu00380
Class: Metabolism > Amino acid metabolism
